FMN biosynthesis in Salix brachista

Class: Cofactor biosynthesis. Proteins placed by automatic annotation (unreviewed entries).

Other members. Genes: DKX38_008142 (A0A5N5MS10), DKX38_002343 (A0A5N5NLT9)
